Pathway: Ubiquitin mediated proteolysis - Perca fluviatilis (European perch)
KEGG pathway pflt04120
Organism: Perca fluviatilis (European perch) (Eukaryotes > Animals > Fishes > other Teleostei)
The steps and any description are KEGG's general ones. This genome's genes are matched to them by orthology.
Only part of this genome's gene assignments is listed here.
Class: Genetic Information Processing > Folding, sorting and degradation

[Genes]
- ube2r2 (120557583): ubiquitin-conjugating enzyme E2 R [K02207; EC 2.3.2.23]
- cdc34a (120565075): ubiquitin-conjugating enzyme E2 R [K02207; EC 2.3.2.23]
- 120567993: ubiquitin-conjugating enzyme E2 R [K02207; EC 2.3.2.23]
- uba52 (120565522): ubiquitin-large subunit ribosomal protein L40e [K02927]
- rps27a (120548301): ubiquitin-small subunit ribosomal protein S27Ae [K02977]
- skp1 (120543863): S-phase kinase-associated protein 1 [K03094]
- traf6 (120555785): TNF receptor-associated factor 6 [K03175; EC 2.3.2.27]
- uba1 (120558878): ubiquitin-activating enzyme E1 [K03178; EC 6.2.1.45]
- 120552727: cullin 1 [K03347]
- anapc1 (120548460): anaphase-promoting complex subunit 1 [K03348]
- 120574235: anaphase-promoting complex subunit 2 [K03349]
- 120575264: anaphase-promoting complex subunit 3 [K03350]
- anapc5 (120560898): anaphase-promoting complex subunit 5 [K03352]
- cdc16 (120570403): anaphase-promoting complex subunit 6 [K03353]
- anapc7 (120560485): anaphase-promoting complex subunit 7 [K03354]
- anapc10 (120573371): anaphase-promoting complex subunit 10 [K03357]
- anapc11 (120569065): anaphase-promoting complex subunit 11 [K03358]
- cdc26 (120572941): anaphase-promoting complex subunit 12 [K03359]
- fbxw11a (120566741): F-box and WD-40 domain protein 1/11 [K03362]
- rbx1 (120574240): E3 ubiquitin-protein ligase RBX1 [K03868; EC 2.3.2.32]
- cul3b (120551486): cullin 3 [K03869]
- 120568966: cullin 3 [K03869]
- eloca (120552676): elongin-C [K03872]
- 120550752: elongin-B [K03873]
- elob (120575180): elongin-B [K03873]
- ube2j2 (120557736): ubiquitin-conjugating enzyme E2 J2 [K04554; EC 2.3.2.23]
- ube2ka (120566452): ubiquitin-conjugating enzyme (huntingtin interacting protein 2) [K04649; EC 2.3.2.23]
- socs3b (120551230): suppressor of cytokine signaling 3 [K04696]
- socs3a (120575214): suppressor of cytokine signaling 3 [K04696]
- pias1a (120556317): E3 SUMO-protein ligase PIAS1 [K04706; EC 2.3.2.-]
- pias1b (120564501): E3 SUMO-protein ligase PIAS1 [K04706; EC 2.3.2.-]
- 120544511: E3 ubiquitin-protein ligase CBL [K04707; EC 2.3.2.27]
- cbl (120572329): E3 ubiquitin-protein ligase CBL [K04707; EC 2.3.2.27]
- wwp2 (120564763): NEDD4-like E3 ubiquitin-protein ligase WWP2 [K05630; EC 2.3.2.26]
- mdm2 (120553540): E3 ubiquitin-protein ligase Mdm2 [K06643; EC 2.3.2.27]
- 120554752: midline 1 [K08285; EC 2.3.2.27]
- mid1 (120570015): midline 1 [K08285; EC 2.3.2.27]
- ubb (120543593): ubiquitin B/C [K08770]
- 120545129: ubiquitin B/C [K08770]
- stub1 (120551532): STIP1 homology and U-box containing protein 1 [K09561; EC 2.3.2.27]
- 120574716: STIP1 homology and U-box containing protein 1 [K09561; EC 2.3.2.27]
- cop1 (120569034): E3 ubiquitin-protein ligase RFWD2 [K10143; EC 2.3.2.27]
- rchy1 (120560562): RING finger and CHY zinc finger domain-containing protein 1 [K10144; EC 2.3.2.27]
- fbxw7 (120557285): F-box and WD-40 domain protein 7 [K10260]
- det1 (120563370): de-etiolated-1 [K10571]
- ube2g1a (120544527): ubiquitin-conjugating enzyme E2 G1 [K10575; EC 2.3.2.23]
- ube2g1b (120545603): ubiquitin-conjugating enzyme E2 G1 [K10575; EC 2.3.2.23]
- 120560607: ubiquitin-conjugating enzyme E2 G1 [K10575; EC 2.3.2.23]
- ube2h (120553324): ubiquitin-conjugating enzyme E2 H [K10576; EC 2.3.2.23]
- 120564145: ubiquitin-conjugating enzyme E2 H [K10576; EC 2.3.2.23]
- ube2ib (120550871): ubiquitin-conjugating enzyme E2 I [K10577]
- 120574102: ubiquitin-conjugating enzyme E2 I [K10577]
- ube2m (120574459): ubiquitin-conjugating enzyme E2 M [K10579; EC 2.3.2.34]
- ube2nb (120553175): ubiquitin-conjugating enzyme E2 N [K10580; EC 2.3.2.23]
- ube2na (120564091): ubiquitin-conjugating enzyme E2 N [K10580; EC 2.3.2.23]
- ube2z (120574440): ubiquitin-conjugating enzyme E2 Z [K10585; EC 2.3.2.23]
- birc6 (120548517): baculoviral IAP repeat-containing protein 6 (apollon) [K10586; EC 2.3.2.23]
- ube3b (120560126): ubiquitin-protein ligase E3 B [K10588; EC 2.3.2.26]
- ube3c (120552287): ubiquitin-protein ligase E3 C [K10589; EC 2.3.2.26]
- trip12 (120548009): E3 ubiquitin-protein ligase TRIP12 [K10590; EC 2.3.2.26]
- ubr5 (120561794): E3 ubiquitin-protein ligase EDD1 [K10593; EC 2.3.2.26]
- herc2 (120565048): E3 ubiquitin-protein ligase HERC2 [K10595; EC 2.3.2.26]
- ube4b (120559187): ubiquitin conjugation factor E4 B [K10597; EC 2.3.2.27]
- prpf19 (120566936): pre-mRNA-processing factor 19 [K10599; EC 2.3.2.27]
- syvn1 (120566793): E3 ubiquitin-protein ligase synoviolin [K10601; EC 2.3.2.27]
- mgrn1b (120574870): E3 ubiquitin-protein ligase MGRN1 [K10604; EC 2.3.2.27]
- fancl (120547995): E3 ubiquitin-protein ligase FANCL [K10606; EC 2.3.2.27]
- trim32 (120545375): tripartite motif-containing protein 32 [K10607; EC 2.3.2.27]
- trim37 (120544135): tripartite motif-containing protein 37 [K10608; EC 2.3.2.27]
- cul4a (120555562): cullin 4 [K10609]
- cul4b (120566677): cullin 4 [K10609]
- ddb1 (120555871): DNA damage-binding protein 1 [K10610]
- uba3 (120558128): NEDD8-activating enzyme E1 [K10686; EC 6.2.1.64]
- 120559206: NEDD8-activating enzyme E1 [K10686; EC 6.2.1.64]
- anapc13 (120564800): anaphase-promoting complex subunit 13 [K12456]
- nedd4l (120545197): E3 ubiquitin-protein ligase NEDD4-like [K13305; EC 2.3.2.26]
- birc2 (120543923): baculoviral IAP repeat-containing protein 2/3 [K16060]
- birc7 (120558366): baculoviral IAP repeat-containing protein 7/8 [K16061]
- pias2 (120561174): E3 SUMO-protein ligase PIAS2 [K16063; EC 2.3.2.-]
- pias4a (120565550): E3 SUMO-protein ligase PIAS4 [K16065; EC 2.3.2.27]
- anapc15 (120550875): anaphase-promoting complex subunit 15 [K25228]
- anapc16 (120550723): anaphase-promoting complex subunit 16 [K25229]
